MapMan bin: Protein translocation > mitochondrion > outer mitochondrion membrane SAM insertion system > component SAM/Tob55
Species: Medicago truncatula
Database: MapMan bin assignment (PLAZA 5.0)
Identifier: 23.2.2.1
Parent bin: Protein translocation > mitochondrion > outer mitochondrion membrane SAM insertion system

Genes assigned to this bin (2):
- Medtr3g071450
- Medtr5g083050
